Organism: Prevotella corporis. Proteins placed by automatic annotation (unreviewed entries).

Sub-pathway: L-serine from 3-phospho-D-glycerate
Step 2 of 3: phosphoserine transaminase (EC 2.6.1.52). Genes: serC (HMPREF3226_01585, A0A133Q6Q2)
  O-phospho-L-serine + 2-oxoglutarate = 3-phosphooxypyruvate + L-glutamate [RHEA:14329]
  4-(phosphooxy)-L-threonine + 2-oxoglutarate = (R)-3-hydroxy-2-oxo-4-phosphooxybutanoate + L-glutamate [RHEA:16573]
Step 3 of 3: phosphoserine phosphatase (EC 3.1.3.3). Genes: HMPREF3226_01189 (A0A133Q9R6)
  O-phospho-D-serine + H2O = D-serine + phosphate [RHEA:24873]
  O-phospho-L-serine + H2O = L-serine + phosphate [RHEA:21208]

Pathway: L-serine biosynthesis (amino-acid biosynthesis) in Prevotella corporis.
